Pathway: Fructose and mannose metabolism - Magnolia sinica
KEGG pathway msin00051
Organism: Magnolia sinica (Eukaryotes > Plants > other Core angiosperms > Magnolia family)
Genes are placed on KEGG's reference pathway by orthology. The organism may not use every step.
Class: Metabolism > Carbohydrate metabolism

## GDP-Man biosynthesis, Man => GDP-Man (module M01015, complete in this genome)
1) D-Mannose => D-Mannose 6-phosphate. ATP + D-Mannose <=> ADP + D-Mannose 6-phosphate (R01326, EC 2.7.1.1). Catalysed by hexokinase: 131250837, 131222919, 131258238, 131243465, 131218253.
2) D-Mannose 6-phosphate <=> D-Mannose 1-phosphate (R01818, EC 5.4.2.8). Catalysed by phosphomannomutase: 131230962, 131231306.
3) D-Mannose 1-phosphate => GDP-mannose. GTP + D-Mannose 1-phosphate <=> Diphosphate + GDP-mannose (R00885, EC 2.7.7.13). Catalysed by mannose-1-phosphate guanylyltransferase: 131236334, 131248170, 131249709, 131250696, 131252779, 131252784, 131252785, 131252786, 131252787, 131252789, 131252793, 131253827, 131226289, 131243829.

## GDP-L-Fuc biosynthesis, GDP-Man => GDP-L-Fuc (module M01016, complete in this genome)
1) GDP-mannose => GDP-4-dehydro-6-deoxy-D-mannose. GDP-mannose <=> GDP-4-dehydro-6-deoxy-D-mannose + H2O (R00888, EC 4.2.1.47). Catalysed by GDPmannose 4,6-dehydratase: 131237366.
2) GDP-4-dehydro-6-deoxy-D-mannose => GDP-L-fucose. GDP-L-fucose + NADP+ <=> GDP-4-dehydro-6-deoxy-D-mannose + NADPH + H+ (R05692, EC 1.1.1.271). Catalysed by GDP-L-fucose synthase: 131256886.

## Further reactions
* D-Fructose 6-phosphate <=> D-Mannose 6-phosphate. D-Mannose 6-phosphate <=> D-Fructose 6-phosphate (R00772, EC 5.3.1.8). Catalysed by mannose-6-phosphate isomerase: 131234710.
* D-Fructose => D-Fructose 6-phosphate. ATP + D-Fructose <=> ADP + D-Fructose 6-phosphate (R00760, EC 2.7.1.1, 2.7.1.4). Catalysed by hexokinase: 131250837, 131222919, 131258238, 131243465, 131218253; fructokinase: 131236666, 131236667, 131249071, 131251463, 131240127, 131233024.
* D-Fructose 6-phosphate => D-Fructose 1,6-bisphosphate. ATP + D-Fructose 6-phosphate <=> ADP + D-Fructose 1,6-bisphosphate (R00756, EC 2.7.1.11). Catalysed by 6-phosphofructokinase 1: 131222883, 131257881, 131242111, 131231534, 131216911, 131234961.
* D-Fructose 1,6-bisphosphate => D-Fructose 6-phosphate. D-Fructose 1,6-bisphosphate + H2O <=> D-Fructose 6-phosphate + Orthophosphate (R00762, EC 3.1.3.11). Catalysed by fructose-1,6-bisphosphatase I: 131229153, 131243912, 131234518.
* D-Fructose 6-phosphate <=> D-Fructose 1,6-bisphosphate. Diphosphate + D-Fructose 6-phosphate <=> Orthophosphate + D-Fructose 1,6-bisphosphate (R00764, EC 2.7.1.90). Catalysed by diphosphate-dependent phosphofructokinase: 131218937, 131222339, 131229766, 131232554.
* D-Fructose 1,6-bisphosphate <=> D-Glyceraldehyde 3-phosphate. D-Fructose 1,6-bisphosphate <=> Glycerone phosphate + D-Glyceraldehyde 3-phosphate (R01068, EC 4.1.2.13). Catalysed by fructose-bisphosphate aldolase, class I: 131235593, 131237494, 131237818, 131251403, 131255930, 131243405.
* D-Glyceraldehyde 3-phosphate <=> Glycerone phosphate (R01015, EC 5.3.1.1). Catalysed by triosephosphate isomerase (TIM): 131252890, 131243483, 131243731.
* beta-D-Fructose 2,6-bisphosphate => D-Fructose 6-phosphate. beta-D-Fructose 2,6-bisphosphate + H2O <=> D-Fructose 6-phosphate + Orthophosphate (R00763, EC 3.1.3.46). Catalysed by 6-phosphofructo-2-kinase / fructose-2,6-biphosphatase 3: 131253368.
* D-Fructose 1-phosphate <=> Glycerone phosphate + D-Glyceraldehyde (R02568, EC 4.1.2.13). Catalysed by fructose-bisphosphate aldolase, class I: 131235593, 131237494, 131237818, 131251403, 131255930, 131243405.
* beta-D-Fructose 2,6-bisphosphate => beta-D-Fructose 6-phosphate. beta-D-Fructose 2,6-bisphosphate + H2O <=> beta-D-Fructose 6-phosphate + Orthophosphate (R02731, EC 3.1.3.46). Catalysed by 6-phosphofructo-2-kinase / fructose-2,6-biphosphatase 3: 131253368.
* 1,4-beta-D-Mannan => D-Mannose. 1,4-beta-D-Mannan + (n-1) H2O <=> n D-Mannose (R01332, EC 3.2.1.78). Catalysed by mannan endo-1,4-beta-mannosidase: 131219570, 131237942, 131225432, 131225434, 131253642, 131225827, 131227702, 131240892, 131244405, 131245520, 131234714.
* ADP-mannose => D-Mannose 1-phosphate. ADP-mannose + H2O <=> AMP + D-Mannose 1-phosphate (R02677, EC 3.6.1.21). Catalysed by ADP-sugar diphosphatase: 131233137.
* D-Sorbitol <=> D-Fructose. D-Sorbitol + NAD+ <=> D-Fructose + NADH + H+ (R00875, EC 1.1.1.14). Catalysed by L-iditol 2-dehydrogenase: 131232912, 131233265, 131233267.
* alpha-D-Glucose <=> D-Fructose (R00878, EC 5.3.1.5). Catalysed by xylose isomerase: 131256779, 131246885.

## Modules complete in this genome
* Ascorbate biosynthesis, plants, fructose-6P => ascorbate (M00114)
* GDP-L-Fuc biosynthesis, GDP-Man => GDP-L-Fuc (M01016)
* GDP-Man biosynthesis, Man => GDP-Man (M01015)
* GDP-Man biosynthesis, Fru-6P => GDP-Man (M01000)
